MapMan bin: Solute transport > carrier-mediated transport > DMT superfamily > NST-TPT group > nucleotide sugar transporter (UTR7)
Species: Sorghum bicolor
Database: MapMan bin assignment (PLAZA 5.0)
Identifier: 24.2.1.1.8
Parent bin: Solute transport > carrier-mediated transport > DMT superfamily > NST-TPT group

Genes assigned to this bin (2):
- LOC8072459 (nucleotide-sugar uncharacterized transporter 3)
- LOC8077286 (UDP-galactose/UDP-glucose transporter 7)
